Nucleotide salvage pathway in Achromobacter xylosoxidans ERR2221244
Subsystem of AGORA2 Achromobacter xylosoxidans ERR2221244, a genome-scale metabolic model of Achromobacter xylosoxidans ERR2221244, version 2.01. It holds 3 reactions and 3 genes.

1. Adenine Phosphoribosyltransferase (ADPT), EC 2.4.2.7, 2.4.2.8
   Adenine + 5-Phospho-alpha-D-ribose 1-diphosphate => AMP + Diphosphate  (cytosol)
   Genes: ERR2221244.contigs.RAST.CDS.2709
   Rhea 16612; KEGG R00190; MetaNetX MNXR95482

2. Guanine Phosphoribosyltransferase (GUAPRT), EC 2.4.2.22, 2.4.2.7, 2.4.2.8
   Guanine + 5-Phospho-alpha-D-ribose 1-diphosphate => GMP + Diphosphate  (cytosol)
   Genes: ERR2221244.contigs.RAST.CDS.468
   Rhea 25427; KEGG R01229; MetaNetX MNXR100409

3. uracil phosphoribosyltransferase (UPPRT), EC 2.4.2.9
   5-Phospho-alpha-D-ribose 1-diphosphate + uracil => Diphosphate + UMP  (cytosol)
   Genes: unknown gene and ERR2221244.contigs.RAST.CDS.115
   KEGG R00966; MetaNetX MNXR105142

Genes: ERR2221244.contigs.RAST.CDS.2709, ERR2221244.contigs.RAST.CDS.468, ERR2221244.contigs.RAST.CDS.115